Organism: Ceratophyllum demersum
Source: MapMan bin assignment (PLAZA 5.0)

Non-haem ferritin (4):
CDE06G1031, CDE04G2360, CDE12G0885, CDE06G0842

Transporter (2):
CDE04G0259, CDE06G1648

Transporter (2):
CDE05G1112, CDE05G1216

MapMan bin: Nutrient uptake > metal homeostasis > iron > iron storage
Identifier: 25.4.2.4
Parent bin: Nutrient uptake > metal homeostasis > iron
Child terms with annotated genes: Nutrient uptake > metal homeostasis > iron > iron storage > non-haem ferritin (4); Nutrient uptake > metal homeostasis > iron > iron storage > iron transporter (PIC) (2); Nutrient uptake > metal homeostasis > iron > iron storage > iron transporter (VIT) (2)
